# Coenzyme metabolism > tetrapyrrol biosynthesis > siroheme synthesis

Organism: Cyanidioschyzon merolae
Source: MapMan bin assignment (Mercator4 X4, Ensembl Plants 39)

Coenzyme metabolism > tetrapyrrol biosynthesis > siroheme synthesis > uroporphyrinogen III methyltransferase (2):
cobA, CYME_CMB055C

Coenzyme metabolism > tetrapyrrol biosynthesis > siroheme synthesis > sirohydrochlorin ferrochelatase (1):
CYME_CMH050C

Identifier: 7.12.3
Parent bin: Coenzyme metabolism > tetrapyrrol biosynthesis
Child terms with annotated genes: Coenzyme metabolism > tetrapyrrol biosynthesis > siroheme synthesis > uroporphyrinogen III methyltransferase (2); Coenzyme metabolism > tetrapyrrol biosynthesis > siroheme synthesis > sirohydrochlorin ferrochelatase (1)
